Pentose phosphate pathway in Onychostoma macrolepis

Class: Carbohydrate degradation. Proteins placed by automatic annotation (unreviewed entries).

Sub-pathway: D-glyceraldehyde 3-phosphate and beta-D-fructose 6-phosphate from D-ribose 5-phosphate and D-xylulose 5-phosphate (non-oxidative stage)
Step 2 of 3: transaldolase (EC 2.2.1.2). Genes: G5714_018215 (A0A7J6C4W0)
  D-sedoheptulose 7-phosphate + D-glyceraldehyde 3-phosphate = D-erythrose 4-phosphate + beta-D-fructose 6-phosphate [RHEA:17053]

Sub-pathway: D-ribulose 5-phosphate from D-glucose 6-phosphate (oxidative stage)
Step 1 of 3: glucose-6-phosphate dehydrogenase (NADP(+)) (EC 1.1.1.49); glucose-6-phosphate dehydrogenase [NAD(P)(+)] (EC 1.1.1.363). Genes: G5714_022899 (A0A7J6BPK3)
  D-glucose 6-phosphate + NADP(+) = 6-phospho-D-glucono-1,5-lactone + NADPH + H(+) [RHEA:15841]
Step 3 of 3: phosphogluconate dehydrogenase (NADP(+)-dependent, decarboxylating) (EC 1.1.1.44). Genes: G5714_022548 (A0A7J6BNH9)
  6-phospho-D-gluconate + NADP(+) = D-ribulose 5-phosphate + CO2 + NADPH [RHEA:10116]

Not placed at a step:
Other members. Genes: G5714_013280 (A0A7J6CE84), G5714_007269 (A0A7J6CZU5)
